Pathway: Ether lipid metabolism - Microcebus murinus (gray mouse lemur)
KEGG pathway mmur00565
Organism: Microcebus murinus (gray mouse lemur) (Eukaryotes > Animals > Mammals > Primates)
The steps and any description are KEGG's general ones. This genome's genes are matched to them by orthology.
Class: Metabolism > Lipid metabolism

## Sulfoglycolipids biosynthesis, ceramide/1-alkyl-2-acylglycerol => sulfatide/seminolipid (module M00067, complete in this genome)
(1) N-Acylsphingosine => Galactosylceramide. UDP-alpha-D-galactose + N-Acylsphingosine <=> UDP + Galactosylceramide (R01500, EC 2.4.1.47). Catalysed by ceramide galactosyltransferase: UGT8 (105879492).
(2) Galactosylceramide => Sulfatide. 3'-Phosphoadenylyl sulfate + Galactosylceramide <=> Adenosine 3',5'-bisphosphate + Sulfatide (R04017, EC 2.8.2.11). Catalysed by galactosylceramide sulfotransferase: GAL3ST1 (105870933).
(3) New starting compound: 1-Alkyl-2-acylglycerol => Galactosyl-1-alkyl-2-acylglycerol. 1-Alkyl-2-acylglycerol + UDP-alpha-D-galactose <=> Galactosyl-1-alkyl-2-acylglycerol + UDP (R10804, EC 2.4.1.47). Catalysed by ceramide galactosyltransferase: UGT8.
(4) Galactosyl-1-alkyl-2-acylglycerol => Seminolipid. 3'-Phosphoadenylyl sulfate + Galactosyl-1-alkyl-2-acylglycerol <=> Adenosine 3',5'-bisphosphate + Seminolipid (R10805, EC 2.8.2.11). Catalysed by galactosylceramide sulfotransferase: GAL3ST1.

## Further reactions
  1-(1-Alkenyl)-sn-glycero-3-phosphocholine => sn-Glycero-3-phosphocholine. 1-(1-Alkenyl)-sn-glycero-3-phosphocholine + H2O <=> Aldehyde + sn-Glycero-3-phosphocholine (R02745, EC 3.3.2.2). Catalysed by alkenylglycerophosphocholine hydrolase: TMEM86B (105877200), TMEM86A (105879957).
  sn-Glycero-3-phosphoethanolamine => 1-(1-Alkenyl)-sn-glycero-3-phosphoethanolamine. 1-(1-Alkenyl)-sn-glycero-3-phosphoethanolamine + H2O <=> Aldehyde + sn-Glycero-3-phosphoethanolamine (R03415, EC 3.3.2.2). Catalysed by alkenylglycerophosphocholine hydrolase: TMEM86B, TMEM86A.
  1-(1-Alkenyl)-sn-glycero-3-phosphoethanolamine => O-1-Alk-1-enyl-2-acyl-sn-glycero-3-phosphoethanolamine. Acyl-CoA + 1-(1-Alkenyl)-sn-glycero-3-phosphoethanolamine <=> CoA + O-1-Alk-1-enyl-2-acyl-sn-glycero-3-phosphoethanolamine (R04413, EC 2.3.1.121). Catalysed by lysophospholipid acyltransferase: LPCAT4 (105859229).
  O-1-Alk-1-enyl-2-acyl-sn-glycero-3-phosphoethanolamine => 1-(1-Alkenyl)-sn-glycero-3-phosphoethanolamine. O-1-Alk-1-enyl-2-acyl-sn-glycero-3-phosphoethanolamine + H2O <=> 1-(1-Alkenyl)-sn-glycero-3-phosphoethanolamine + Carboxylate (R07379, EC 3.1.1.4). Catalysed by secretory phospholipase A2: PLA2G10 (105855233), PLA2G1B (105866973), PLA2G12B (105870160), PLA2G3 (105870951), PLA2G2F (105883982), PLA2G2D (105883984), PLA2G2A (105883985), PLA2G2E (105883986), PLA2G2C (105884000), PLA2G5 (105884002), PLA2G12A (109730119); phospholipase B1, membrane-associated: PLB1 (105884436); cytosolic phospholipase A2: PLA2G4A (105855508), PLA2G4B (105872489), PLA2G4E (105872491), PLA2G4F (105872495), PLA2G4D (105872576); calcium-independent phospholipase A2: PLA2G6 (105858610); HRAS-like suppressor 3: PLAAT2 (105878449), 105878652.
  1-(1-Alkenyl)-sn-glycero-3-phosphoethanolamine => 1-(1-Alkenyl)-sn-glycerol. 1-(1-Alkenyl)-sn-glycero-3-phosphoethanolamine + H2O <=> 1-(1-Alkenyl)-sn-glycerol + Ethanolamine phosphate (R07380, EC 3.1.4.-). Catalysed by ectonucleotide pyrophosphatase/phosphodiesterase family member 6: ENPP6 (105882505).
  1-(1-Alkenyl)-sn-glycero-3-phosphoethanolamine => 1-(1-Alkenyl)-sn-glycero-3-phosphate. 1-(1-Alkenyl)-sn-glycero-3-phosphoethanolamine + H2O <=> 1-(1-Alkenyl)-sn-glycero-3-phosphate + Ethanolamine (R07388, EC 3.1.4.39). Catalysed by ectonucleotide pyrophosphatase/phosphodiesterase family member 2: ENPP2 (105865329); lysophospholipase D: GDPD3 (105871125), GDPD1 (105873844).
  O-1-Alk-1-enyl-2-acyl-sn-glycero-3-phosphoethanolamine <=> 1-Alkenyl-2-acylglycerol. O-1-Alk-1-enyl-2-acyl-sn-glycero-3-phosphoethanolamine + CMP <=> 1-Alkenyl-2-acylglycerol + CDP-ethanolamine (R07384, EC 2.7.8.1). Catalysed by ethanolaminephosphotransferase: SELENOI (105884370); choline/ethanolamine phosphotransferase: CEPT1 (105864010).
  O-1-Alk-1-enyl-2-acyl-sn-glycero-3-phosphoethanolamine => 2-Acyl-1-(1-alkenyl)-sn-glycero-3-phosphate. O-1-Alk-1-enyl-2-acyl-sn-glycero-3-phosphoethanolamine + H2O <=> 2-Acyl-1-(1-alkenyl)-sn-glycero-3-phosphate + Ethanolamine (R07385, EC 3.1.4.4). Catalysed by phospholipase D1/2: PLD1 (105855425), PLD2 (105879268); phospholipase D3/4: PLD4 (105861140), PLD3 (105876766).
  1-Alkyl-2-acetyl-sn-glycerol => 2-Acetyl-1-alkyl-sn-glycero-3-phosphocholine. CDP-choline + 1-Alkyl-2-acetyl-sn-glycerol <=> CMP + 2-Acetyl-1-alkyl-sn-glycero-3-phosphocholine (R04321, EC 2.7.8.2). Catalysed by diacylglycerol cholinephosphotransferase: CHPT1 (105875556); choline/ethanolamine phosphotransferase: CEPT1.
  2-Acetyl-1-alkyl-sn-glycero-3-phosphocholine => 1-Organyl-2-lyso-sn-glycero-3-phosphocholine. 2-Acetyl-1-alkyl-sn-glycero-3-phosphocholine + H2O <=> 1-Organyl-2-lyso-sn-glycero-3-phosphocholine + Acetate (R04452, EC 3.1.1.47). Catalysed by platelet-activating factor acetylhydrolase: PLA2G7 (105860257), PAFAH2 (105863556); platelet-activating factor acetylhydrolase IB subunit alpha: PAFAH1B1 (105857955); platelet-activating factor acetylhydrolase IB subunit beta/gamma: PAFAH1B3 (105868009), PAFAH1B2 (105876078).
  1-Organyl-2-lyso-sn-glycero-3-phosphocholine => 2-Acetyl-1-alkyl-sn-glycero-3-phosphocholine. Acetyl-CoA + 1-Organyl-2-lyso-sn-glycero-3-phosphocholine <=> CoA + 2-Acetyl-1-alkyl-sn-glycero-3-phosphocholine (R03437, EC 2.3.1.67). Catalysed by lysophosphatidylcholine acyltransferase / lyso-PAF acetyltransferase: LPCAT2 (105866550), LPCAT1 (105876446); lysophospholipid acyltransferase: LPCAT4.
  1-Organyl-2-lyso-sn-glycero-3-phosphocholine => 1-Radyl-2-acyl-sn-glycero-3-phosphocholine. Acyl-CoA + 1-Organyl-2-lyso-sn-glycero-3-phosphocholine <=> CoA + 1-Radyl-2-acyl-sn-glycero-3-phosphocholine (R03438, EC 2.3.1.23). Catalysed by lysophosphatidylcholine acyltransferase / lyso-PAF acetyltransferase: LPCAT2, LPCAT1.
  1-Radyl-2-acyl-sn-glycero-3-phosphocholine => 1-Organyl-2-lyso-sn-glycero-3-phosphocholine. 1-Radyl-2-acyl-sn-glycero-3-phosphocholine + H2O <=> 1-Organyl-2-lyso-sn-glycero-3-phosphocholine + Carboxylate (R07387, EC 3.1.1.4). Catalysed by secretory phospholipase A2: PLA2G10, PLA2G1B, PLA2G12B, PLA2G3, PLA2G2F, PLA2G2D, PLA2G2A, PLA2G2E, PLA2G2C, PLA2G5, PLA2G12A; phospholipase B1, membrane-associated: PLB1; cytosolic phospholipase A2: PLA2G4A, PLA2G4B, PLA2G4E, PLA2G4F, PLA2G4D; calcium-independent phospholipase A2: PLA2G6; HRAS-like suppressor 3: PLAAT2, 105878652.
  2-Acyl-1-alkyl-sn-glycero-3-phosphate => 1-Alkyl-2-acylglycerol. 2-Acyl-1-alkyl-sn-glycero-3-phosphate + H2O <=> 1-Alkyl-2-acylglycerol + Orthophosphate (R04162, EC 3.1.3.4). Catalysed by phospholipid phosphatase: PLPP2 (105860849), 105869677, PLPP1 (105877296), PLPP3 (105882571).
  1-Alkyl-2-acylglycerol => 1-Alkyl-2-acylglycerophosphoethanolamine. CDP-ethanolamine + 1-Alkyl-2-acylglycerol <=> CMP + 1-Alkyl-2-acylglycerophosphoethanolamine (R06364, EC 2.7.8.1). Catalysed by ethanolaminephosphotransferase: SELENOI; choline/ethanolamine phosphotransferase: CEPT1.
  1-Alkyl-2-acylglycerophosphoethanolamine => O-1-Alk-1-enyl-2-acyl-sn-glycero-3-phosphoethanolamine. 1-Alkyl-2-acylglycerophosphoethanolamine + 2 Ferrocytochrome b5 + Oxygen + 2 H+ <=> O-1-Alk-1-enyl-2-acyl-sn-glycero-3-phosphoethanolamine + 2 Ferricytochrome b5 + 2 H2O (R04571, EC 1.14.19.77). Catalysed by plasmanylethanolamine desaturase: PEDS1 (105872283).
  1-Alkyl-2-acylglycerol => 1-Radyl-2-acyl-sn-glycero-3-phosphocholine. 1-Alkyl-2-acylglycerol + CDP-choline <=> 1-Radyl-2-acyl-sn-glycero-3-phosphocholine + CMP (R07389, EC 2.7.8.2). Catalysed by diacylglycerol cholinephosphotransferase: CHPT1; choline/ethanolamine phosphotransferase: CEPT1.
  Acylglycerone phosphate => O-Alkylglycerone phosphate. Acylglycerone phosphate + Long-chain alcohol <=> O-Alkylglycerone phosphate + Long-chain acid anion (R04311, EC 2.5.1.26). Catalysed by alkyldihydroxyacetonephosphate synthase: AGPS (105883022).

## Modules complete in this genome
  Sulfoglycolipids biosynthesis, ceramide/1-alkyl-2-acylglycerol => sulfatide/seminolipid (M00067)
